Urate degradation in Rhodobacter capsulatus SB 1003

Class: Purine metabolism. Proteins placed by automatic annotation (unreviewed entries).

Other members. Genes: RCAP_rcc02613 (D5AN53)
